3-dehydroquinate biosynthesis I

Organism: Zea mays P39
Source: MaizeGDB_E2P2_P39 E2P2 pathway table (computationally predicted pathway/genome database)

Reactions in order:
1. phosphoenolpyruvate + D-erythrose 4-phosphate + H2O => 3-deoxy-D-arabino-heptulosonate 7-phosphate + phosphate (EC 2.5.1.54; DAHPSYN-RXN)
   enzyme: 3-deoxy-7-phosphoheptulonate synthase, encoded by Zm00040ab019970, Zm00040ab028620, Zm00040ab034720, Zm00040ab043230, Zm00040ab096330, Zm00040ab116850, Zm00040ab174820, Zm00040ab206940, Zm00040ab212610, Zm00040ab302530, Zm00040ab329890, Zm00040ab329900, Zm00040ab346310, Zm00040ab348990, Zm00040ab388490
2. 3-deoxy-D-arabino-heptulosonate 7-phosphate => 3-dehydroquinate + phosphate (EC 4.2.3.4; 3-DEHYDROQUINATE-SYNTHASE-RXN)
   enzyme: 3-dehydroquinate synthase, encoded by Zm00040ab110990, Zm00040ab353440

Genes (17): Zm00040ab019970, Zm00040ab028620, Zm00040ab034720, Zm00040ab043230, Zm00040ab096330, Zm00040ab116850, Zm00040ab174820, Zm00040ab206940, Zm00040ab212610, Zm00040ab302530, Zm00040ab329890, Zm00040ab329900, Zm00040ab346310, Zm00040ab348990, Zm00040ab388490, Zm00040ab110990, Zm00040ab353440

Identifier: PWY-6164
Pathway class: 3-Dehydroquinate Biosynthesis
Linked pathways: D-erythrose 4-phosphate -> pentose phosphate pathway (non-oxidative branch); 3-dehydroquinate -> chorismate biosynthesis from 3-dehydroquinate; phosphoenolpyruvate -> Glycolysis
Evidence in the reference record: experimental

Summary (from the reference record of this pathway):
Chorismate is an intermediate in the synthesis of three amino acids: L-phenylalanine, L-tyrosine and L-tryptophan. In addition it is a precursor of folic acid, ubiquinone, menaquinone, and enterochelin [PMID 4200844]. Chorismate is synthesized from 3-dehydroquinate, which can be synthesized in different pathways in different organisms. In this pathway, which describes 3-dehydroquinate biosynthesis in bacteria, it is synthesized from the common central metabolism intermediate D-erythrose 4-phosphate in two steps. The pathway describes the first part of the shikimate pathway (see chorismate biosynthesis I), and is found in prokaryotes (mostly bacteria) and several eukaryotes, including ascomycete fungi, apicomplexans, plants and algae [PMID 16963634]. In Escherichia coli, the first reaction in the pathway is catalyzed by three separate enzymes, each of which is subject to feedback inhibition by one of the three amino acids that are synthesized from chorismate - L-phenylalanine, L-tyrosine and L-tryptophan. The enzyme subject to regulation by tryptophan (encoded by aroH) cannot be inhibited more than 60 percent, ensuring that sufficient enzymatic activity is present to permit synthesis of the other four metabolites synthesized from chorismate even in the presence of all three amino acids.
